One subsystem of EMBL GEMs Pseudomonas thermotolerans DSM 14292, a genome-scale metabolic model of Pseudomonas thermotolerans DSM 14292: 11 reactions and 12 genes.
The model file names no subsystems; reactions are grouped by the subsystem or pathway that their identifiers have in BiGG, VMH, KEGG or MetaCyc, so a group may be only a fragment of its pathway.

1. Adenosylhomocysteinase, EC 3.3.1.1
   S-Adenosyl-L-homocysteine + H2O <-> Adenosine + L-Homocysteine  (cytosol)
   Genes: WP_026146490.1

2. Methionine synthase, EC 2.1.1.13
   5-Methyltetrahydrofolate + L-Homocysteine -> H+ + L-Methionine + 5,6,7,8-Tetrahydrofolate  (cytosol)
   Genes: WP_017937694.1 or WP_017939978.1

3. Methionine adenosyltransferase, EC 2.5.1.6
   ATP + H2O + L-Methionine -> S-Adenosyl-L-methionine + Phosphate + Diphosphate  (cytosol)
   Genes: WP_017938601.1

4. Methionine g lyase, EC 4.4.1.11
   H2O + L-Methionine -> 2-Oxobutanoate + Ammonium + Methanethiol  (cytosol)
   Genes: WP_017938389.1

5. Methionine oxidation (spontaneous)
   Hydrogen peroxide + L-Methionine -> H2O + L-Methionine Sulfoxide  (cytosol)
   Genes: none (spontaneous)

6. L-methionine-S-oxide reductase, EC 1.8.4.14
   L-Methionine Sulfoxide + Reduced thioredoxin -> H2O + L-Methionine + Oxidized thioredoxin  (cytosol)
   Genes: (WP_017938101.1 and WP_017939360.1) or (WP_017939129.1 and WP_017939360.1)

7. Methionine oxidation 2 (spontaneous)
   Hydrogen peroxide + L-Methionine -> H2O + L-methionine-R-sulfoxide  (cytosol)
   Genes: none (spontaneous)

8. L-methionine-R-sulfoxide reductase, EC 1.8.4.14
   L-methionine-R-sulfoxide + Reduced thioredoxin -> H2O + L-Methionine + Oxidized thioredoxin  (cytosol)
   Genes: WP_017940092.1 or (WP_017938101.1 and WP_017940092.1) or (WP_017939129.1 and WP_017940092.1)

9. METS, EC 2.1.1.13
   5-Methyltetrahydrofolate + L-Homocysteine -> L-Methionine + 5,6,7,8-Tetrahydrofolate  (cytosol)
   Genes: WP_017937694.1

10. Homoserine O trans acetylase, EC 2.3.1.31
   Acetyl-CoA + L-Homoserine <-> Coenzyme A + O Acetyl L homoserine  (cytosol)
   Genes: WP_017938547.1 and WP_017938548.1

11. O acetylhomoserine  thiol  lyase, EC 2.5.1.49
   Hydrogen sulfide + O Acetyl L homoserine -> Acetate + H+ + L-Homocysteine  (cytosol)
   Genes: WP_017937057.1

Subsystem: Methionine Metabolism